Organism: Rhodanobacter thiooxydans. Proteins placed by automatic annotation (unreviewed entries).

Sub-pathway: pyridoxine 5'-phosphate from D-erythrose 4-phosphate
Step 3 of 5: phosphoserine transaminase (EC 2.6.1.52). Genes: serC (RHOFW104T7_10140, A0A154QJG8)
  4-(phosphooxy)-L-threonine + 2-oxoglutarate = (R)-3-hydroxy-2-oxo-4-phosphooxybutanoate + L-glutamate [RHEA:16573]
  O-phospho-L-serine + 2-oxoglutarate = 3-phosphooxypyruvate + L-glutamate [RHEA:14329]
Step 4 of 5: 4-hydroxythreonine-4-phosphate dehydrogenase (EC 1.1.1.262). Genes: pdxA (RHOFW104T7_13685, A0A154QGY9)
  4-(phosphooxy)-L-threonine + NAD(+) = 3-amino-2-oxopropyl phosphate + CO2 + NADH [RHEA:32275]
Step 5 of 5: pyridoxine 5'-phosphate synthase (EC 2.6.99.2). Genes: pdxJ (RHOFW104T7_05245, A0A154QLJ4)
  3-amino-2-oxopropyl phosphate + 1-deoxy-D-xylulose 5-phosphate = pyridoxine 5'-phosphate + phosphate + 2 H2O + H(+) [RHEA:15265]

Pathway: pyridoxine 5'-phosphate biosynthesis (cofactor biosynthesis) in Rhodanobacter thiooxydans.
